Organism: Serpentinicella alkaliphila. Proteins placed by automatic annotation (unreviewed entries).

Sub-pathway: nicotinate D-ribonucleotide from nicotinate
Step 1 of 1: nicotinate phosphoribosyltransferase (EC 6.3.4.21). Genes: EDD79_102325 (A0A4R2TE35)
  5-phospho-alpha-D-ribose 1-diphosphate + nicotinate + ATP + H2O = nicotinate beta-D-ribonucleotide + ADP + phosphate + diphosphate [RHEA:36163]

Sub-pathway: deamido-NAD(+) from nicotinate D-ribonucleotide
Step 1 of 1: nicotinate-nucleotide adenylyltransferase (EC 2.7.7.18). Genes: nadD (EDD79_100163, A0A4R2UCI9)
  nicotinate beta-D-ribonucleotide + ATP + H(+) = deamido-NAD(+) + diphosphate [RHEA:22860]

Sub-pathway: NAD(+) from deamido-NAD(+) (ammonia route)
Step 1 of 1: NAD(+) synthase (EC 6.3.1.5). Genes: nadE (EDD79_10349, A0A4R2TCK9)
  deamido-NAD(+) + NH4(+) + ATP = AMP + diphosphate + NAD(+) + H(+) [RHEA:21188]

Pathway: NAD(+) biosynthesis (cofactor biosynthesis) in Serpentinicella alkaliphila.
